One subsystem of AGORA2 Providencia sneebia DSM 19967, a genome-scale metabolic model of Providencia sneebia DSM 19967, version 2.01: 5 reactions and 8 genes.
Reactions are grouped by the subsystem they have in other AGORA2 strains.

reaction | equation | compartment | EC | gene rule | PMID
Acetoacetyl Coenzyme A:Acetate Coa-Transferase | Acetoacetate + ATP + CoA -> Acetoacetyl-CoA + AMP + Diphosphate | cytoplasm | 6.2.1.16 | (OO7_RS13100 or OO7_RS13220 or OO7_RS08965) and unknown gene | -
2-Oxobutanoate formate lyase | 2-Oxobutanoate + CoA -> Formate + Propanoyl-CoA | cytoplasm | 2.3.1.54 | OO7_RS06695 or OO7_RS12360 | -
Phosphate acetyltransferase | phosphate + Propanoyl-CoA -> CoA + Propanoyl phosphate | cytoplasm | 2.3.1.8 | OO7_RS11470 | -
Propionate kinase | ADP + Propanoyl phosphate <-> ATP + Propionate | cytoplasm | 2.7.2.1 | OO7_RS11465 | -
Acetate Coenzyme A Ligase (ADP-Forming) | ATP + CoA + Propionate -> ADP + phosphate + Propanoyl-CoA | cytoplasm | 6.2.1.13 | OO7_RS01915 and unknown gene | -

Genes: OO7_RS13100, OO7_RS13220, OO7_RS08965, OO7_RS01915, OO7_RS06695, OO7_RS12360, OO7_RS11465, OO7_RS11470

Subsystem: Propanoate metabolism